Organism: Rattus norvegicus (translated from human by orthology)
Evidence: text mining, prediction, high-throughput screens or automatic expansion of pathway diagrams; not curated as such by hand

Text-mined or predicted regulation:
Transcription factors without a cited paper, each regulates transcription of [this gene product]: Esr1, Mitf, Tfap2c [PAZAR, DoRothEA confidence D]

Target: Trim43a
Identifier: D3ZLN6